A KEGG organism pathway
Organism: Mycobacteroides saopaulense (Prokaryotes > Bacteria > Actinomycetota > Mycobacteroides)
Projected from a reference pathway through KEGG orthologs, so not all of it need apply to this organism.

## Reactions
  epsilon-Caprolactone => 6-Hydroxyhexanoic acid. epsilon-Caprolactone + H2O <=> 6-Hydroxyhexanoic acid (R03751, EC 3.1.1.83). Catalysed by epsilon-lactone hydrolase: MYCSP_02005.
  5-Carboxy-2-pentenoyl-CoA => (3S)-3-Hydroxyadipyl-CoA. 5-Carboxy-2-pentenoyl-CoA + H2O <=> (3S)-3-Hydroxyadipyl-CoA (R06942, EC 4.2.1.17). Catalysed by enoyl-CoA hydratase: MYCSP_05220, MYCSP_12185, MYCSP_15495; 3-hydroxyacyl-CoA dehydrogenase / enoyl-CoA hydratase / 3-hydroxybutyryl-CoA epimerase: MYCSP_03540.
  (3S)-3-Hydroxyadipyl-CoA => 3-Oxoadipyl-CoA. (3S)-3-Hydroxyadipyl-CoA + NAD+ <=> 3-Oxoadipyl-CoA + NADH + H+ (R06941, EC 1.1.1.35). Catalysed by 3-hydroxyacyl-CoA dehydrogenase / enoyl-CoA hydratase / 3-hydroxybutyryl-CoA epimerase: MYCSP_03540.
  Cyclohexane => Cyclohexanol. Cyclohexane + Oxygen + NADH + H+ <=> Cyclohexanol + NAD+ + H2O (R06945, EC 1.14.15.3). Catalysed by alkane 1-monooxygenase: MYCSP_16550.

The pathway described above: Caprolactam degradation - Mycobacteroides saopaulense
KEGG pathway msao00930
Class: Metabolism > Xenobiotics biodegradation and metabolism
